Lipoprotein biosynthesis (signal peptide cleavage) in Quadrisphaera granulorum

Class: Protein modification. Proteins placed by automatic annotation (unreviewed entries).

Other members. Genes: lspA (BXY45_114110, A0A316A6A4), lspA (BXY45_11169, A0A316A6V6)
